A KEGG organism pathway
Organism: Amycolatopsis orientalis (Prokaryotes > Bacteria > Actinomycetota > Amycolatopsis)
Genes are placed on KEGG's reference pathway by orthology. The organism may not use every step.

[Genes]
  SD37_22480: Ku protein [K10979]
  SD37_27035: Ku protein [K10979]
  SD37_29040: Ku protein [K10979]
  SD37_22525: DNA ligase [K01971; EC 6.5.1.1]
  SD37_31830: ATP-dependent DNA ligase [K01971; EC 6.5.1.1]
  SD37_31835: DNA ligase [K01971; EC 6.5.1.1]
  SD37_34665: ATP-dependent DNA ligase [K01971; EC 6.5.1.1]

This pathway is Non-homologous end-joining - Amycolatopsis orientalis.
KEGG pathway aori03450
Class: Genetic Information Processing > Replication and repair
